Cyanoamino acid metabolism - Mycetocola zhujimingii
KEGG pathway myl00460
Organism: Mycetocola zhujimingii (Prokaryotes > Bacteria > Actinomycetota > Mycetocola)
The steps and any description are KEGG's general ones. This genome's genes are matched to them by orthology.
Class: Metabolism > Metabolism of other amino acids

[Reactions]
* Dhurrin => (S)-4-Hydroxymandelonitrile. Dhurrin + H2O <=> (S)-4-Hydroxymandelonitrile + beta-D-Glucose (R10035, EC 3.2.1.21). Catalysed by beta-glucosidase: C3E77_05125; beta-glucosidase: C3E77_00945.
* Glycine <=> L-Serine. 5,10-Methylenetetrahydrofolate + Glycine + H2O <=> Tetrahydrofolate + L-Serine (R00945, EC 2.1.2.1). Catalysed by glycine hydroxymethyltransferase: C3E77_11025.
* Prunasin => Mandelonitrile. Prunasin + H2O <=> Mandelonitrile + D-Glucose (R02558, EC 3.2.1.21). Catalysed by beta-glucosidase: C3E77_05125; beta-glucosidase: C3E77_00945.
* Amygdalin => Prunasin. Prunasin + D-Glucose <=> Amygdalin + H2O (R02985, EC 3.2.1.21). Catalysed by beta-glucosidase: C3E77_05125; beta-glucosidase: C3E77_00945.
* Lotaustralin => (2R)-2-Hydroxy-2-methylbutanenitrile. Lotaustralin + H2O <=> (2R)-2-Hydroxy-2-methylbutanenitrile + beta-D-Glucose (R10039, EC 3.2.1.21). Catalysed by beta-glucosidase: C3E77_05125; beta-glucosidase: C3E77_00945.
* Linamarin => Acetone cyanohydrin. Linamarin + H2O <=> Acetone cyanohydrin + beta-D-Glucose (R10040, EC 3.2.1.21). Catalysed by beta-glucosidase: C3E77_05125; beta-glucosidase: C3E77_00945.
